Cell wall organisation > cutin and suberin > alkyl-hydrocinnamate biosynthesis
Coffea canephora, MapMan bin assignment (PLAZA 5.0)

Identifier: 21.9.2
Parent bin: Cell wall organisation > cutin and suberin
Child terms with annotated genes: Cell wall organisation > cutin and suberin > alkyl-hydrocinnamate biosynthesis > feruroyl-coenzyme A transferase (1)

Cell wall organisation > cutin and suberin > alkyl-hydrocinnamate biosynthesis > feruroyl-coenzyme A transferase (1):
Cc04_g09590
